Galactose metabolism in Petrotoga miotherma DSM 10691

Class: Carbohydrate metabolism. Proteins placed by automatic annotation (unreviewed entries).

Member: galactokinase (EC 2.7.1.6). Genes: galK (X928_09000, A0A2K1P7D0)
  alpha-D-galactose + ATP = alpha-D-galactose 1-phosphate + ADP + H(+) [RHEA:13553]
Member: UDP-glucose--hexose-1-phosphate uridylyltransferase (EC 2.7.7.12). Genes: X928_09005 (A0A2K1P7E1)
  alpha-D-galactose 1-phosphate + UDP-alpha-D-glucose = alpha-D-glucose 1-phosphate + UDP-alpha-D-galactose [RHEA:13989]
Member: UDP-glucose 4-epimerase (EC 5.1.3.2). Genes: X928_01815 (A0A2K1PGY1)
  UDP-alpha-D-glucose = UDP-alpha-D-galactose [RHEA:22168]
Other members. Genes: X928_01000 (A0A2K1PH81)
